Dimethylallyl diphosphate biosynthesis in Klenkia soli

Class: Isoprenoid biosynthesis. Proteins placed by automatic annotation (unreviewed entries).

Sub-pathway: dimethylallyl diphosphate from (2E)-4-hydroxy-3-methylbutenyl diphosphate
Step 1 of 1: 4-hydroxy-3-methylbut-2-enyl diphosphate reductase (EC 1.17.7.4). Genes: ispH (SAMN05660199_00306, A0A1H0CH34)
  isopentenyl diphosphate + 2 oxidized [2Fe-2S]-[ferredoxin] + H2O = (2E)-4-hydroxy-3-methylbut-2-enyl diphosphate + 2 reduced [2Fe-2S]-[ferredoxin] + 2 H(+) [RHEA:24488]
  dimethylallyl diphosphate + 2 oxidized [2Fe-2S]-[ferredoxin] + H2O = (2E)-4-hydroxy-3-methylbut-2-enyl diphosphate + 2 reduced [2Fe-2S]-[ferredoxin] + 2 H(+) [RHEA:24825]

Sub-pathway: dimethylallyl diphosphate from isopentenyl diphosphate
Step 1 of 1: isopentenyl-diphosphate Delta-isomerase (EC 5.3.3.2). Genes: idi (SAMN05660199_02093, A0A1H0KBI1)
  isopentenyl diphosphate = dimethylallyl diphosphate [RHEA:23284]
